AGORA2 Paenibacillus sp JDR 2: Starch and sucrose metabolism
Organism: Paenibacillus sp JDR 2
9 reactions and 28 genes.
Reactions are grouped by the subsystem they have in other AGORA2 strains.

1. 1,4-beta-D-Glucan glucohydrolase, EC 3.2.1.21
   cellobiose + H2O => 2 D-glucose  (cytoplasm)
   Genes: PJDR2_RS25685 or PJDR2_RS09925 or PJDR2_RS06175 or PJDR2_RS04360 or PJDR2_RS18295 or PJDR2_RS01745 or PJDR2_RS01320 or PJDR2_RS18290 or PJDR2_RS04320 or PJDR2_RS30435 or PJDR2_RS18525 or PJDR2_RS25705 or PJDR2_RS14365 or PJDR2_RS09515
   MetaNetX MNXR6106

2. beta-glucosidase (methyl-alpha-D-glucoside), EC 3.2.1.21
   H2O + alpha-Methyl-D-glucoside <=> D-glucose + methanol  (cytoplasm)
   Genes: PJDR2_RS18295 or PJDR2_RS01320 or PJDR2_RS01745 or PJDR2_RS06175 or PJDR2_RS04360 or PJDR2_RS09925 or PJDR2_RS25685 or PJDR2_RS25705 or PJDR2_RS09515 or PJDR2_RS14365 or PJDR2_RS18525 or PJDR2_RS30435 or PJDR2_RS04320 or PJDR2_RS18290
   MetaNetX MNXR94312

3. beta-glucosidase, EC 3.2.1.21
   H2O + beta-Methylglucoside <=> D-glucose + methanol  (cytoplasm)
   Genes: PJDR2_RS18525 or PJDR2_RS30435 or PJDR2_RS25705 or PJDR2_RS09515 or PJDR2_RS14365 or PJDR2_RS18290 or PJDR2_RS04320 or PJDR2_RS18295 or PJDR2_RS01745 or PJDR2_RS01320 or PJDR2_RS25685 or PJDR2_RS09925 or PJDR2_RS04360 or PJDR2_RS06175
   MetaNetX MNXR94313

4. beta-fructofuranosidase, EC 3.2.1.26
   H2O + Sucrose 6-phosphate => D-Fructose + D-Glucose 6-phosphate  (cytoplasm)
   Genes: PJDR2_RS06985 or PJDR2_RS26210
   MetaNetX MNXR82862

5. glycogen synthase (ADPGlc), EC 2.4.1.21
   ADP alpha-D-glucoside(2-) => ADP + Glycogen + H+  (cytoplasm)
   Genes: PJDR2_RS05435 or PJDR2_RS11515
   MetaNetX MNXR80378

6. glycogen phosphorylase
   Glycogen + phosphate => D-Glucose 1-phosphate  (cytoplasm)
   Genes: PJDR2_RS06045
   MetaNetX MNXR93939

7. Glucose-1-phosphate cytidylyltransferase (EC 2.7.7.33)
   CTP + D-Glucose 1-phosphate + H+ <=> CDPglucose + Diphosphate  (cytoplasm)
   Genes: PJDR2_RS19350
   MetaNetX MNXR71287

8. Alpha-Glucosidase, EC 3.2.1.20
   H2O + Maltose => 2 D-glucose  (cytoplasm)
   Genes: PJDR2_RS06910 or PJDR2_RS26515 or PJDR2_RS08985 or PJDR2_RS20695 or PJDR2_RS08635
   KEGG R00028; MetaNetX MNXR101350

9. Alpha, Alpha-Trehalase, EC 3.2.1.28
   H2O + Trehalose => 2 D-glucose  (cytoplasm)
   Genes: PJDR2_RS12865 or PJDR2_RS13025 or PJDR2_RS08650
   KEGG R06103; MetaNetX MNXR95163

Genes: PJDR2_RS25685, PJDR2_RS09925, PJDR2_RS06175, PJDR2_RS04360, PJDR2_RS18295, PJDR2_RS01745, PJDR2_RS01320, PJDR2_RS18290, PJDR2_RS04320, PJDR2_RS30435, PJDR2_RS18525, PJDR2_RS25705, PJDR2_RS14365, PJDR2_RS09515, PJDR2_RS06985, PJDR2_RS26210, PJDR2_RS19350, PJDR2_RS06045, PJDR2_RS05435, PJDR2_RS11515, PJDR2_RS06910, PJDR2_RS26515, PJDR2_RS08985, PJDR2_RS20695, PJDR2_RS08635, PJDR2_RS12865, PJDR2_RS13025, PJDR2_RS08650